molybdenum cofactor biosynthesis

Organism: Oropetium thomaeum
Source: OthomaeumCyc enzyme list, placed on PMN pathways by enzyme name (computationally predicted pathway/genome database)

Identifier: PWY-8171
Synonyms: moco biosynthesis; molybdopterin biosynthesis
Pathway class: Molybdenum-Containing Cofactor Biosynthesis
Linked pathways: MoO2(OH)-molybdopterin cofactor -> bis(guanylyl molybdenum cofactor) biosynthesis -> guanylyl molybdenum cofactor biosynthesis -> cytidylyl molybdenum cofactor biosynthesis; molybdopterin -> molybdenum cofactor biosynthesis; MoO2-molybdopterin cofactor -> bis(guanylyl molybdenum cofactor) biosynthesis -> guanylyl molybdenum cofactor biosynthesis -> cytidylyl molybdenum cofactor biosynthesis; MoO2-molybdopterin cofactor -> bis(guanylyl molybdenum cofactor) biosynthesis -> cytidylyl molybdenum cofactor biosynthesis -> guanylyl molybdenum cofactor biosynthesis
Evidence in the reference record: experimental

Steps:
1. ATP [in] + molybdate [out] + H2O [in] => ADP [in] + phosphate [in] + molybdate [in] + H+ [in] (EC 7.3.2.5; ABC-19-RXN; location: inner membrane (sensu Gram-negative Bacteria))
   no enzyme is linked to this step in the database
2. H+ + molybdopterin + ATP => adenylyl-molybdopterin + diphosphate (EC 2.7.7.75; RXN-8344)
   no enzyme is linked to this step in the database
3. adenylyl-molybdopterin + molybdate + H+ => MoO2-molybdopterin cofactor + AMP + H2O (EC 2.10.1.1; RXN-8348)
   enzyme: molybdopterin molybdotransferase, encoded by Oropetium_20150105_01964
   follows step 1

Genes (1): Oropetium_20150105_01964
